Polypeptide chain elongation in Dulcicalothrix desertica PCC 7102

Class: Protein biosynthesis. Proteins placed by automatic annotation (unreviewed entries).

Other members. Genes: efp (DSM106972_003640, A0A433VUV3)
